Organism: Lactonifactor longoviformis DSM 17459. Proteins placed by automatic annotation (unreviewed entries).

Sub-pathway: prephenate from chorismate
Step 1 of 1: chorismate mutase (EC 5.4.99.5); prephenate dehydratase (EC 4.2.1.51). Genes: SAMN02745158_04453 (A0A1M5D8U1)
  chorismate = prephenate [RHEA:13897]
  prephenate + H(+) = 3-phenylpyruvate + CO2 + H2O [RHEA:21648]

Pathway: prephenate biosynthesis (metabolic intermediate biosynthesis) in Lactonifactor longoviformis DSM 17459.
